Pathway: Lipopolysaccharide biosynthesis - Raphidiopsis curvata
KEGG pathway rcs00540
Organism: Raphidiopsis curvata (Prokaryotes > Bacteria > Cyanobacteriota > Raphidiopsis)
The steps and any description are KEGG's general ones. This genome's genes are matched to them by orthology.
Class: Metabolism > Glycan biosynthesis and metabolism

[Reactions]
* UDP-N-acetyl-alpha-D-glucosamine => UDP-3-O-(3-hydroxytetradecanoyl)-N-acetylglucosamine. (3R)-3-Hydroxytetradecanoyl-[acyl-carrier protein] + UDP-N-acetyl-alpha-D-glucosamine <=> Acyl-carrier protein + UDP-3-O-(3-hydroxytetradecanoyl)-N-acetylglucosamine (R04567, EC 2.3.1.129). Catalysed by UDP-N-acetylglucosamine acyltransferase: NIES932_09570.
* UDP-3-O-(3-hydroxytetradecanoyl)-N-acetylglucosamine => UDP-3-O-(3-hydroxytetradecanoyl)-D-glucosamine. UDP-3-O-(3-hydroxytetradecanoyl)-N-acetylglucosamine + H2O <=> UDP-3-O-(3-hydroxytetradecanoyl)-D-glucosamine + Acetate (R04587, EC 3.5.1.108). Catalysed by UDP-3-O-[3-hydroxymyristoyl] N-acetylglucosamine deacetylase: NIES932_09590.
* UDP-3-O-(3-hydroxytetradecanoyl)-D-glucosamine => UDP-2,3-bis(3-hydroxytetradecanoyl)glucosamine. UDP-3-O-(3-hydroxytetradecanoyl)-D-glucosamine + (3R)-3-Hydroxytetradecanoyl-[acyl-carrier protein] <=> UDP-2,3-bis(3-hydroxytetradecanoyl)glucosamine + Acyl-carrier protein (R04550, EC 2.3.1.191). Catalysed by UDP-3-O-[3-hydroxymyristoyl] glucosamine N-acyltransferase: NIES932_30960.
* UDP-2,3-bis(3-hydroxytetradecanoyl)glucosamine + Lipid X => Lipid A disaccharide. UDP-2,3-bis(3-hydroxytetradecanoyl)glucosamine + Lipid X <=> UDP + Lipid A disaccharide (R04606, EC 2.4.1.182). Catalysed by lipid-A-disaccharide synthase: NIES932_09560.
